Organism: Cucumis sativus L.
Source: MapMan bin assignment (PLAZA 5.0)

Receptor protein (5):
CsaV3_6G008270, CsaV3_5G027850, CsaV3_UNG033160, CsaV3_5G013000, CsaV3_6G009450

Transducer (9):
CsaV3_1G014640, CsaV3_1G039330, CsaV3_2G030700, CsaV3_3G014010, CsaV3_3G023600, CsaV3_4G001620, CsaV3_6G005590, CsaV3_6G014900, CsaV3_7G035290

Signalling pathway activator (1):
CsaV3_2G007100

B-type ARR response activator (10):
CsaV3_1G028690 CsaV3_1G031510 CsaV3_1G031520 CsaV3_2G003430 CsaV3_2G025170 CsaV3_3G014970 CsaV3_3G016780 CsaV3_4G036720 CsaV3_6G006510 CsaV3_6G022600

A-type ARR response negative regulator (8):
CsaV3_1G001860, CsaV3_3G040330, CsaV3_4G029770, CsaV3_5G011030, CsaV3_5G024480, CsaV3_5G031940, CsaV3_5G036740, CsaV3_6G034340

MapMan bin: Phytohormone action > cytokinin > perception and signal transduction
Identifier: 11.4.2
Parent bin: Phytohormone action > cytokinin
Child terms with annotated genes: Phytohormone action > cytokinin > perception and signal transduction > receptor protein (AHK) (5); Phytohormone action > cytokinin > perception and signal transduction > signal transducer (AHP) (9); Phytohormone action > cytokinin > perception and signal transduction > signalling pathway activator (CKI1) (1); Phytohormone action > cytokinin > perception and signal transduction > B-type ARR response activator (10); Phytohormone action > cytokinin > perception and signal transduction > A-type ARR response negative regulator (8)
